# JPH1
Organism: Homo sapiens
Evidence: text mining, prediction, high-throughput screens or automatic expansion of pathway diagrams; not curated as such by hand
Identifier: Q9HDC5
Protein name: Junctophilin-1

Text-mined or predicted regulation:
- CDK2 (Cyclin-dependent kinase 2) acts on JPH1 [NetworKIN; PMID 17570479]
- GSK3B (Glycogen synthase kinase-3 beta) acts on JPH1 [NetworKIN; PMID 17570479]
- MAPK14 (Mitogen-activated protein kinase 14) acts on JPH1 [NetworKIN; PMID 17570479]
- Transcription factors without a cited paper, each regulates transcription of JPH1: CTCF, ESR1, FOS, GATA2, GATA3, SOX2, STAT1, TFAP2C [PAZAR, DoRothEA confidence D]; FOXA1 [ENCODE-proximal, PAZAR, DoRothEA confidence D]
- Phosphorylation at Ser452 by CDK2 [KEA; PMID 17570479]; GSK3B [KEA; PMID 17570479]; MAPK14 [KEA; PMID 17570479]